MapMan bin: Phytohormone action > signalling peptides > CRP (cysteine-rich-peptide) category > EPF/EPFL-peptide activity > EPF-peptide receptor (TMM)
Species: Anthoceros agrestis
Database: MapMan bin assignment (PLAZA 5.0)
Identifier: 11.10.2.3.3
Parent bin: Phytohormone action > signalling peptides > CRP (cysteine-rich-peptide) category > EPF/EPFL-peptide activity

Genes assigned to this bin (2):
- AagrBONN_evm.TU.Sc2ySwM_344.5688
- AagrBONN_evm.TU.Sc2ySwM_344.1086
